D-ribose degradation in Calidithermus roseus

Class: Carbohydrate metabolism. Proteins placed by automatic annotation (unreviewed entries).

Sub-pathway: D-ribose 5-phosphate from beta-D-ribopyranose
Step 2 of 2: ribokinase (EC 2.7.1.15). Genes: rbsK_2 (Mrose_02717, A0A399EKW9), rbsK_1 (Mrose_02322, A0A399ENR7)
  D-ribose + ATP = D-ribose 5-phosphate + ADP + H(+) [RHEA:13697]
